Protein modification > lipidation > glycophosphatidylinositol (GPI) anchor addition > GPI pre-assembly > GPI N-acetylglucosamine transferase complex > component PIG-A
Olea europaea, MapMan bin assignment (PLAZA 5.0)

Identifier: 18.3.4.1.1.1
Parent bin: Protein modification > lipidation > glycophosphatidylinositol (GPI) anchor addition > GPI pre-assembly > GPI N-acetylglucosamine transferase complex

Genes assigned to this bin (1):
- Oeu022026.1
